Hr
Organism: Rattus norvegicus (translated from human by orthology)
Identifier: A0A0G2K5M5

Regulation collected from pathway and interaction resources:
A6KC47 represses transcription of Hr [ExTRI, NTNU.Curated; PMID 18266815]
Tp53 (Cellular tumor antigen p53) represses transcription of Hr [SIGNOR; PMID 15489903]
Binding partners, no direction known: A6KC47 [BioGRID, HINT, HPRD, SPIKE; PMID 20512927, 12847098]; Hdac1 [BioGRID, HPRD; PMID 11641275, 19819974]; Hdac3 [HPRD, Wang; PMID 11641275]; Hdac5 [HPRD, Wang; PMID 11641275]